Purine biosynthesis in Desulfofarcimen acetoxidans DSM 771

Genome GCF_000024205.1 (Clostridia); 15 of 20 orthologous groups present.

- PurF, Glutamine phosphoribosylpyrophosphate amidotransferase (COG0034; EC 2.4.2.14): DTOX_RS03560 (WP_015756363.1, 478 aa)
  5-phospho-beta-D-ribosylamine + L-glutamate + diphosphate = 5-phospho-alpha-D-ribose 1-diphosphate + L-glutamine + H2O
- PurD, Phosphoribosylamine-glycine ligase (COG0151; EC 6.3.4.13): DTOX_RS03580 (WP_015756367.1, 425 aa)
  5-phospho-beta-D-ribosylamine + glycine + ATP = N(1)-(5-phospho-beta-D-ribosyl)glycinamide + ADP + phosphate + H(+)
- PurN, Folate-dependent phosphoribosylglycinamide formyltransferase (COG0299; EC 2.1.2.2): DTOX_RS03570 (WP_042315352.1, 202 aa)
  N(1)-(5-phospho-beta-D-ribosyl)glycinamide + (6R)-10-formyltetrahydrofolate = N(2)-formyl-N(1)-(5-phospho-beta-D-ribosyl)glycinamide + (6S)-5,6,7,8-tetrahydrofolate + H(+)
- PurL1, Phosphoribosylformylglycinamidine (FGAM) synthase, synthetase domain (COG0046; EC 6.3.5.3): DTOX_RS11610 (WP_015757884.1, 962 aa)
  N(2)-formyl-N(1)-(5-phospho-beta-D-ribosyl)glycinamide + L-glutamine + ATP + H2O = 2-formamido-N(1)-(5-O-phospho-beta-D-ribosyl)acetamidine + L-glutamate + ADP + phosphate + H(+)
- PurL2, Phosphoribosylformylglycinamidine (FGAM) synthase, glutamine amidotransferase domain (COG0047; EC 6.3.5.3): DTOX_RS11605 (WP_015757883.1, 258 aa)
  N(2)-formyl-N(1)-(5-phospho-beta-D-ribosyl)glycinamide + L-glutamine + ATP + H2O = 2-formamido-N(1)-(5-O-phospho-beta-D-ribosyl)acetamidine + L-glutamate + ADP + phosphate + H(+)
- PurS, Phosphoribosylformylglycinamidine (FGAM) synthase, PurS subunit (COG1828; EC 6.3.5.3): DTOX_RS11610 (WP_015757884.1, 962 aa)
  N(2)-formyl-N(1)-(5-phospho-beta-D-ribosyl)glycinamide + L-glutamine + ATP + H2O = 2-formamido-N(1)-(5-O-phospho-beta-D-ribosyl)acetamidine + L-glutamate + ADP + phosphate + H(+)
- PurM, Phosphoribosylaminoimidazole (AIR) synthetase (COG0150; EC 6.3.3.1): DTOX_RS03565 (WP_015756364.1, 346 aa)
  2-formamido-N(1)-(5-O-phospho-beta-D-ribosyl)acetamidine + ATP = 5-amino-1-(5-phospho-beta-D-ribosyl)imidazole + ADP + phosphate + H(+)
- PurE, Phosphoribosylcarboxyaminoimidazole (NCAIR) mutase (COG0041; EC 5.4.99.18): DTOX_RS03545 (WP_015756360.1, 175 aa)
  5-carboxyamino-1-(5-phospho-D-ribosyl)imidazole + H(+) = 5-amino-1-(5-phospho-D-ribosyl)imidazole-4-carboxylate
- PurC, Phosphoribosylaminoimidazole-succinocarboxamide (SAICAR) synthase (COG0152; EC 6.3.2.6): DTOX_RS03555 (WP_015756362.1, 246 aa)
  5-amino-1-(5-phospho-D-ribosyl)imidazole-4-carboxylate + L-aspartate + ATP = (2S)-2-[5-amino-1-(5-phospho-beta-D-ribosyl)imidazole-4-carboxamido]succinate + ADP + phosphate + 2 H(+)
- PurB, Adenylosuccinate lyase (COG0015; EC 4.3.2.2): DTOX_RS03550 (WP_015756361.1, 430 aa), DTOX_RS18715 (WP_015759239.1, 460 aa)
  (1) N(6)-(1,2-dicarboxyethyl)-AMP = fumarate + AMP. (2) (2S)-2-[5-amino-1-(5-phospho-beta-D-ribosyl)imidazole-4-carboxamido]succinate = 5-amino-1-(5-phospho-beta-D-ribosyl)imidazole-4-carboxamide + fumarate
- PurH, Phosphoribosylaminoimidazolecarboxamide formyltransferase (AICAR transformylase) (COG0138; EC 2.1.2.3): DTOX_RS03575 (WP_015756366.1, 513 aa)
  (6R)-10-formyltetrahydrofolate + 5-amino-1-(5-phospho-beta-D-ribosyl)imidazole-4-carboxamide = 5-formamido-1-(5-phospho-D-ribosyl)imidazole-4-carboxamide + (6S)-5,6,7,8-tetrahydrofolate
- PurA, Adenylosuccinate synthase (COG0104; EC 6.3.4.4): DTOX_RS00045 (WP_012813427.1, 427 aa)
  IMP + L-aspartate + GTP = N(6)-(1,2-dicarboxyethyl)-AMP + GDP + phosphate + 2 H(+)
- GuaB, IMP dehydrogenase/GMP reductase (COG0516; EC 1.1.1.205): DTOX_RS14980 (WP_015758531.1, 485 aa)
  IMP + NAD(+) + H2O = XMP + NADH + H(+)
- GuaA1, GMP synthase, glutamine amidotransferase domain (COG0518; EC 6.3.5.2): DTOX_RS03525 (WP_087943723.1, 513 aa), DTOX_RS04980 (WP_015756640.1, 235 aa), DTOX_RS13955 (WP_015758333.1, 235 aa)
  XMP + L-glutamine + ATP + H2O = GMP + L-glutamate + AMP + diphosphate + 2 H(+)
- GuaA2, GMP synthase, PP-ATPase domain/subunit (COG0519; EC 6.3.5.2): DTOX_RS03525 (WP_087943723.1, 513 aa)
  XMP + L-glutamine + ATP + H2O = GMP + L-glutamate + AMP + diphosphate + 2 H(+)
Not found in this genome: PurT (COG0027), PurU (COG0788), PurK (COG0026), PurP (COG1759), PurO (COG3363)
